Organism: Sporomusa ovata. Proteins placed by automatic annotation (unreviewed entries).

Sub-pathway: 1-deoxy-D-xylulose 5-phosphate from D-glyceraldehyde 3-phosphate and pyruvate
Step 1 of 1: 1-deoxy-D-xylulose-5-phosphate synthase (EC 2.2.1.7). Genes: dxs (SpAn4DRAFT_0528, A0A0U1L332)
  D-glyceraldehyde 3-phosphate + pyruvate + H(+) = 1-deoxy-D-xylulose 5-phosphate + CO2 [RHEA:12605]

Pathway: 1-deoxy-D-xylulose 5-phosphate biosynthesis (metabolic intermediate biosynthesis) in Sporomusa ovata.
